Pathway: Streptomycin biosynthesis - Thalassobaculum sp. OXR-137
KEGG pathway thar00521
Organism: Thalassobaculum sp. OXR-137 (Prokaryotes > Bacteria > Alphaproteobacteria > Thalassobaculum)
Genes are placed on KEGG's reference pathway by orthology. The organism may not use every step.
Class: Metabolism > Biosynthesis of other secondary metabolites

dTDP-L-Rha biosynthesis, Glc-1P => dTDP-L-Rha (module M00793, complete in this genome)
1) D-Glucose 1-phosphate => dTDP-glucose. dTTP + D-Glucose 1-phosphate <=> Diphosphate + dTDP-glucose (R02328, EC 2.7.7.24). Catalysed by glucose-1-phosphate thymidylyltransferase: rfbA (T8K17_09530).
2) dTDP-glucose => dTDP-4-oxo-6-deoxy-D-glucose. dTDP-glucose <=> dTDP-4-oxo-6-deoxy-D-glucose + H2O (R06513, EC 4.2.1.46). Catalysed by dTDP-glucose 4,6-dehydratase: rfbB (T8K17_09520).
3) dTDP-4-oxo-6-deoxy-D-glucose <=> dTDP-4-dehydro-beta-L-rhamnose (R06514, EC 5.1.3.13). Catalysed by dTDP-4-dehydrorhamnose 3,5-epimerase: rfbC (T8K17_09515).
4) dTDP-4-dehydro-beta-L-rhamnose => dTDP-L-rhamnose. dTDP-L-rhamnose + NADP+ <=> dTDP-4-dehydro-beta-L-rhamnose + NADPH + H+ (R02777, EC 1.1.1.133). Catalysed by dTDP-4-dehydrorhamnose reductase: rfbD (T8K17_09525).

Further reactions
- D-Glucose 1-phosphate <=> D-Glucose 6-phosphate (R08639, EC 5.4.2.2). Catalysed by phosphoglucomutase: T8K17_22295.
- 1D-myo-Inositol 3-phosphate => myo-Inositol. 1D-myo-Inositol 3-phosphate + H2O <=> myo-Inositol + Orthophosphate (R01187, EC 3.1.3.25). Catalysed by myo-inositol-1(or 4)-monophosphatase: T8K17_12260, T8K17_22455.
- D-Glucose => D-Glucose 6-phosphate. ATP + D-Glucose <=> ADP + D-Glucose 6-phosphate (R00299, EC 2.7.1.2). Catalysed by glucokinase: glk (T8K17_10125).

Modules complete in this genome
- dTDP-L-Rha biosynthesis, Glc-1P => dTDP-L-Rha (M00793)
